Glycine betaine biosynthesis III

Organism: Brassica juncea
Source: Plant Reactome R-BJU-1119579

Inferred computationally, by protein orthology, from the curated rice pathway; names of forms and residue numbers follow that pathway's proteins.

Part of: Amino acid biosynthesis

Steps:

Step 1: betaine-aldehyde dehydrogenase
Reaction: BETALD + NAD+ + H2O → BET + NADH
Takes place in: chloroplast
Catalyst: Homologues of BADH2, betaine-aldehyde dehydrogenase (NAD+) activity (EC 1.2.1.8)
Where:
  BETALD = betaine aldehyde
  BET = glycine betaine
  Homologues of BADH2 = any of BjuA06g19000S, BjuA07g24680S, BjuB06g16690S

Members (3): BjuA06g19000S, BjuA07g24680S, BjuB06g16690S